Propanoyl-CoA degradation in Sphingomonas taxi

Class: Metabolic intermediate metabolism. Proteins placed by automatic annotation (unreviewed entries).

Sub-pathway: succinyl-CoA from propanoyl-CoA
Step 1 of 3: propionyl-CoA carboxylase (EC 6.4.1.3). Genes: MC45_14180 (A0A097EIE0)
  propanoyl-CoA + hydrogencarbonate + ATP = (S)-methylmalonyl-CoA + ADP + phosphate + H(+) [RHEA:23720]
